One subsystem of EMBL GEMs Shewanella denitrificans OS217, a genome-scale metabolic model of Shewanella denitrificans OS217: 6 reactions and 4 genes.
The model file names no subsystems; reactions are grouped by the subsystem or pathway that their identifiers have in BiGG, VMH, KEGG or MetaCyc, so a group may be only a fragment of its pathway.

- 3-(4-Hydroxyphenyl)pyruvate + O2 => CO2 + Homogentisate in the cytosol. 4 Hydroxyphenylpyruvateoxygen oxidoreductase (EC 1.13.11.27), encoded by WP_011496600.1.
- O2 + Homogentisate => H+ + 4 Maleylacetoacetate in the cytosol. Homogentisateoxygen 1 2 oxidoreductase  decyclizing (EC 1.13.11.5), encoded by WP_011496599.1.
- 4 Maleylacetoacetate => 4 Fumarylacetoacetate in the cytosol. Maleylacetoacetate isomerase (EC 5.2.1.2), encoded by WP_011497021.1.
- H2O + 4 Fumarylacetoacetate => Acetoacetate + Fumarate + H+ in the cytosol. Fumarylacetoacetase (EC 3.7.1.2), no gene assigned.
- 2-Hydroxyhepta-2-4-dienedioate <=> 2-Oxohept-3-ene-1,7-dioate in the cytosol. 2-hydroxyhepta-2,4-diene-1,7-dioate isomerase, encoded by WP_011497067.1.
- H2O + 2-Oxohept-3-ene-1,7-dioate => 2,4-Dihydroxyhept-2-enedioate in the cytosol. 2-oxo-hept-3-ene-1,7-dioate hydratase (EC 4.2.1.-), no gene assigned.

Genes: WP_011496600.1, WP_011496599.1, WP_011497067.1, WP_011497021.1

Subsystem: Tyrosine metabolism